EMBL GEMs Pseudoalteromonas tunicata D2: Fatty Acid Metabolism
Organism: Pseudoalteromonas tunicata D2
6 reactions and 6 genes.
The model file names no subsystems; reactions are grouped by the subsystem or pathway that their identifiers have in BiGG, VMH, KEGG or MetaCyc, so a group may be only a fragment of its pathway.

1. Palmitoyl CoA desaturase  n C160CoA   n C161CoA (DESAT16), EC 1.14.19.1
   H+ + NADPH + O2 + Palmitoyl-CoA (n-C16:0CoA) -> 2 H2O + Hexadecenoyl-CoA (n-C16:1CoA) + NADP+  (cytosol)
   Genes: WP_009837140.1 or WP_009839356.1

2. Stearoyl CoA desaturase  n C180CoA   n C181CoA (DESAT18), EC 1.14.19.1
   H+ + NADPH + O2 + Stearoyl-CoA (n-C18:0CoA) -> 2 H2O + NADP+ + Octadecenoyl-CoA (n-C18:1CoA)  (cytosol)
   Genes: WP_009839356.1

3. Fatty acid oxidation (tetradecanoate) (FAO1)
   ATP + 7 CoA + 6 FAD + 6 H2O + 6 NAD+ + Tetradecanoate (n-C14:0) -> 7 Acetyl-CoA + AMP + 6 FADH2 + 6 H+ + 6 NADH + Diphosphate  (cytosol)
   Genes: WP_009838881.1 and WP_009838882.1 and WP_040643435.1 and WP_040644188.1

4. Fatty acid oxidation (n-C16:0) (FAO2)
   ATP + 8 CoA + 7 FAD + 7 H2O + Hexadecanoate (n-C16:0) + 7 NAD+ -> 8 Acetyl-CoA + AMP + 7 FADH2 + 7 H+ + 7 NADH + Diphosphate  (cytosol)
   Genes: WP_009838881.1 and WP_009838882.1 and WP_040643435.1 and WP_040644188.1

5. Fatty acid oxidation (octadecanoate) (FAO3)
   ATP + 9 CoA + 8 FAD + 8 H2O + 8 NAD+ + Octadecanoate (n-C18:0) -> 9 Acetyl-CoA + AMP + 8 FADH2 + 8 H+ + 8 NADH + Diphosphate  (cytosol)
   Genes: WP_009838881.1 and WP_009838882.1 and WP_040643435.1 and WP_040644188.1

6. PLCD
   H2O + Phosphatidyl 1D myo inositol -> 1,2-Diacyl-sn-glycerol (dihexadecanoyl, n-C16:0) + H+ + 1D-myo-Inositol 1-phosphate  (cytosol)

Genes: WP_009837140.1, WP_009839356.1, WP_009838881.1, WP_009838882.1, WP_040643435.1, WP_040644188.1